Flavin biosynthesis

Organism: Vitis vinifera
Source: Plant Reactome R-VVN-1119379; GO: FAD biosynthetic process (GO:0006747)

Inferred computationally, by protein orthology, from the curated rice pathway; names of forms and residue numbers follow that pathway's proteins.

Parent pathway: Cofactor biosyntheses

Steps in order:

Reaction 1: GTP cyclohydrolase II
Inputs: 3 H2O + GTP
Outputs: 2,5-diamino-6-(ribosylamino)-4-(3H)-pyrimidinone 5'-phosphate + PPi + HCOOH
Takes place in: cytosol
Catalysed by: GTP cyclohydrolase II, GTP cyclohydrolase II activity (EC 3.5.4.25)
Where:
  2,5-diamino-6-(ribosylamino)-4-(3H)-pyrimidinone 5'-phosphate = 2,5-diamino-4-hydroxy-6-(5-phosphoribosylamino)pyrimidine
  HCOOH = formate
  GTP cyclohydrolase II = any of Homologues of riboflavin biosynthesis protein ribAB (LOC_OS02G36340.1), Vitvi06g00407
  Homologues of riboflavin biosynthesis protein ribAB (LOC_OS02G36340.1) = any of Vitvi07g01482, Vitvi03g01092
Next: step 2

Reaction 2: diaminohydroxyphosphoribosylaminopyrimidine deaminase
Inputs: 2,5-diamino-6-(ribosylamino)-4-(3H)-pyrimidinone 5'-phosphate + H2O
Outputs: 5-amino-6-(5'-phosphoribosylamino)uracil + NH3
Takes place in: cytosol
Catalysed by: Vitvi15g01141, diaminohydroxyphosphoribosylaminopyrimidine deaminase activity (EC 3.5.4.26)
Where:
  5-amino-6-(5'-phosphoribosylamino)uracil = 5-amino-6-(5-phospho-beta-D-ribosylamino)uracil
Next: step 3

Reaction 3: 5-amino-6-(5-phosphoribosylamino)uracil reductase
Inputs: 5-amino-6-(5'-phosphoribosylamino)uracil + NADPH + H+
Outputs: 5-amino-6-(5'-phosphoribitylamino)uracil + NADP+
Takes place in: cytosol
Catalysed by: Vitvi15g01141, 5-amino-6-(5-phosphoribosylamino)uracil reductase activity (EC 1.1.1.193)
Where:
  5-amino-6-(5'-phosphoribitylamino)uracil = 5-amino-6-(5-phospho-D-ribitylamino)uracil

Reaction 4: riboflavin synthase
Inputs: 6,7-dimethyl-8-(1-D-ribityl)lumazine
Outputs: 5-amino-6-ribitylamino-2,4(1H,3H)-pyrimidinedione + RIB
Takes place in: cytosol
Catalysed by: Vitvi05g01693, riboflavin synthase activity (EC 2.5.1.9)
Where:
  5-amino-6-ribitylamino-2,4(1H,3H)-pyrimidinedione = 5-amino-6-(D-ribitylamino)uracil
  RIB = riboflavin(1-)
Next: step 5

Reaction 5: riboflavin kinase
Inputs: RIB + ATP
Outputs: FMN + ADP
Takes place in: cytosol
Catalysed by: riboflavin kinase, riboflavin kinase activity (EC 2.7.1.26)
Where:
  riboflavin kinase = any of Vitvi10g00366, Vitvi10g01506
Next: step 6

Reaction 6: FAD synthetase
Inputs: FMN + ATP
Outputs: FAD + PPi
Takes place in: cytosol
Catalysed by: Vitvi10g01506, FMN adenylyltransferase activity (EC 2.7.7.2)

Genes (7): Vitvi03g01092, Vitvi05g01693, Vitvi06g00407, Vitvi07g01482, Vitvi10g00366, Vitvi10g01506, Vitvi15g01141